Organism: Botrytis fragariae. Proteins placed by automatic annotation (unreviewed entries).

Other members. Genes: Bfra_002227 (A0A8H6AXY7), Bfra_006259 (A0A8H6B4G9), Bfra_005502 (A0A8H6EH95)

Pathway: xylan degradation (glycan degradation) in Botrytis fragariae.
